EMBL GEMs Loktanella atrilutea DSM 29326: Exchange and demand reactions
Organism: Loktanella atrilutea DSM 29326
163 reactions.

Boundary reactions, extracellular space, both ways: D-Glucose; H2O; 2',3'-Cyclic AMP; 2',3'-Cyclic CMP; 2',3'-Cyclic GMP; 2',3'-Cyclic UMP; 2-Dehydro-D-gluconate; H+; 2-Phosphoglycolate; L-Leucine; 3'-AMP; 3'-cmp; 3'-GMP; 3 Hydroxyphenylacetic acid; 3'-UMP; 4-Hydroxybenzoate; L-Alanine; Chloride; Dextrin; L-Arabinose; Acetoacetate; Acetaldehyde; Acetate; Choline; Phosphate; R Acetoin; Ammonium; L-Malate; D-Alanine; Glycine; L-Serine; Cys-Gly; Maltose; N-Acetyl-D-glucosamine(anhydrous)N-Acetylmuramic acid; D Arabinose; Fe3+; L-Lysine; L-Aspartate; Potassium; L-Proline; Methanol; Butanesulfonate; Butyrate (n-C4:0); Benzoate; Calcium; Cellulose (n=6 repeating units); Cellulose (n=4 repeating units); Choline sulfate; Citrate; Magnesium; Mn2+; Co2+; Zinc; Succinate; CO2; Cu2+; Cu+; Cyanate; O2; L-Glutamate; Diacetyl; Decanoate (n-C10:0); 1-deoxy-D-xylulose; Celluose (n=500 repeating units, beta-1,4 glc); D-Galacturonate; Ethanesulfonate; Ethanol; H2; Fe2+; Enterochelin; Fe-enterobactin; Ferulate; Formamide; D-Fructose; Fumarate; Sn-Glycero-3-phosphocholine; Sn-Glycero-3-phospho-1-inositol; Glycerophosphoserine; D-Galactose; Beta D-Galactose; D-Galactonate; D Galactarate; D-Galactarate; Reduced glutathione; D-Gluconate; D-Glucuronate; Beta-1,3/1,4-glucan (Barley, n=1500, Glc beta1->3,4 Glc); Beta-1,3/1,4-glucan (Barley, n=6, Glc beta1->3,4 Glc); Beta-1,3/1,4-glucan (Barley, n=4, Glc beta1->3,4 Glc); Glycerol 3-phosphate; D-Glyceraldehyde; Glycine betaine; Glycerol 2-phosphate; Glycerol; Guanosine; Guanine; Hydrogen sulfide; Hexanesulfonate; L-Histidine; 4-Hydroxyphenylacetate; Hypoxanthine; Taurine; Indole 3 acetaldehyde; L-Idonate; L-Isoleucine; Myo-Inositol; Isethionic acid; KDO(2)-lipid IV(A); Lactose; L-Lactate; Maltoheptaose; D-Mannose 1-phosphate; Mannotetraose; Two linked disacharide pentapeptide murein units (uncrosslinked, middle of chain); Two disacharide linked murein units, pentapeptide crosslinked tetrapeptide (A2pm->D-ala) (middle of chain); Three disacharide linked murein units (pentapeptide crosslinked tetrapeptide (A2pm->D-ala) tetrapeptide corsslinked tetrapeptide (A2pm->D-ala)) (middle of chain); Two disacharide linked murein units, tetrapeptide corsslinked tetrapeptide (A2pm->D-ala) (middle of chain); Three disacharide linked murein units (tetrapeptide crosslinked tetrapeptide (A2pm->D-ala) & tetrapeptide corsslinked tetrapeptide (A2pm->D-ala)) (middle of chain); Two linked disacharide pentapeptide and tetrapeptide murein units (uncrosslinked, middle of chain); Two linked disacharide tetrapeptide murein units (uncrosslinked, middle of chain); Two linked disacharide tetrapeptide and tripeptide murein units (uncrosslinked, middle of chain); Two linked disacharide pentapeptide and tripeptide murein units (uncrosslinked, middle of chain); Melibiose; L-Methionine; Molybdate; Methanesulfonate; Nicotinate; Nitrite; Nitrate; Undecaprenyl diphosphate galactose-rhamnose-mannose-abequose-acetyl; Octanoate (n-C8:0); Phthiocerol dimycocerosate A (Mtb); Propionate (n-C3:0); L-Prolinylglycine; Putrescine; Pyridoxine; Pyruvate; Sulfate; L-Tyrosine; L-Valine; Raffinose; Ribitol; Urea; D-Ribose; Salmochelin-S4-Fe-III; Salmochelin-S4; D-Sorbitol; Shikimate; Sulfite; Sulfur.

Boundary reactions, extracellular space, both ways: Sulfoacetate; Thiamin; Thymine; Toluene; Trehalose; Thiosulfate; Vanillin; D-Xylose.

Boundary reactions, cytosol, leaves the system: 5'-deoxyribose; Bis-molybdopterin guanine dinucleotide; Heme O; Lipoate (protein bound); Siroheme.